Amino sugar and nucleotide sugar metabolism - Leuconostoc koreense
KEGG pathway lkn00520
Organism: Leuconostoc koreense (Prokaryotes > Bacteria > Bacilli > Leuconostoc)
Derived from the reference map by orthology, which does not show that the pathway is active here.
Only part of this genome's gene assignments is listed here.
Class: Metabolism > Glycan biosynthesis and metabolism

[UDP-MurNAc biosynthesis, Fru-6P => UDP-MurNAc (module M00995, complete in this genome)]
(1) D-Fructose 6-phosphate => D-Glucosamine 6-phosphate. L-Glutamine + D-Fructose 6-phosphate <=> L-Glutamate + D-Glucosamine 6-phosphate (R00768, EC 2.6.1.16). Catalysed by glutamine---fructose-6-phosphate transaminase (isomerizing): glmS (FGL74_07955).
(2) D-Glucosamine 6-phosphate <=> alpha-D-Glucosamine 1-phosphate. Reaction R02060.
(3) alpha-D-Glucosamine 1-phosphate => N-Acetyl-alpha-D-glucosamine 1-phosphate. Acetyl-CoA + alpha-D-Glucosamine 1-phosphate <=> CoA + N-Acetyl-alpha-D-glucosamine 1-phosphate (R05332, EC 2.3.1.157). Catalysed by bifunctional UDP-N-acetylglucosamine pyrophosphorylase / glucosamine-1-phosphate N-acetyltransferase: glmU (FGL74_02855).
(4) N-Acetyl-alpha-D-glucosamine 1-phosphate => UDP-N-acetyl-alpha-D-glucosamine. UTP + N-Acetyl-alpha-D-glucosamine 1-phosphate <=> Diphosphate + UDP-N-acetyl-alpha-D-glucosamine (R00416, EC 2.7.7.23). Catalysed by bifunctional UDP-N-acetylglucosamine pyrophosphorylase / glucosamine-1-phosphate N-acetyltransferase: glmU.
(5) UDP-N-acetyl-alpha-D-glucosamine => UDP-N-acetyl-3-(1-carboxyvinyl)-D-glucosamine. Reaction R00660.
(6) UDP-N-acetyl-3-(1-carboxyvinyl)-D-glucosamine => UDP-N-acetylmuramate. UDP-N-acetylmuramate + NAD+ <=> UDP-N-acetyl-3-(1-carboxyvinyl)-D-glucosamine + NADH + H+ (R03191, EC 1.3.1.98). Catalysed by UDP-N-acetylmuramate dehydrogenase: murB (FGL74_02655). Alternatively: UDP-N-acetylmuramate + NADP+ <=> UDP-N-acetyl-3-(1-carboxyvinyl)-D-glucosamine + NADPH + H+ (R03192, EC 1.3.1.98). Catalysed by UDP-N-acetylmuramate dehydrogenase: murB.

[Further reactions]
- D-Glucose 1-phosphate <=> UDP-glucose. UTP + D-Glucose 1-phosphate <=> Diphosphate + UDP-glucose (R00289, EC 2.7.7.9). Catalysed by UTP--glucose-1-phosphate uridylyltransferase: galU (FGL74_07490).
- UDP-glucose <=> UDP-alpha-D-galactose (R00291, EC 5.1.3.2). Catalysed by UDP-glucose 4-epimerase: galE (FGL74_05880).
- N-Acetyl-D-glucosamine 6-phosphate => D-Glucosamine 6-phosphate. N-Acetyl-D-glucosamine 6-phosphate + H2O <=> D-Glucosamine 6-phosphate + Acetate (R02059, EC 3.5.1.25). Catalysed by N-acetylglucosamine-6-phosphate deacetylase: nagA (FGL74_06635).
- N-Acetyl-D-glucosamine => N-Acetyl-D-glucosamine 6-phosphate. Protein N(pi)-phospho-L-histidine + N-Acetyl-D-glucosamine <=> Protein histidine + N-Acetyl-D-glucosamine 6-phosphate (R05199, EC 2.7.1.193). Catalysed by sugar PTS system EIIA component: FGL74_07035.
- N-Acetylmuramate => N-Acetylmuramic acid 6-phosphate. N-Acetylmuramate + Protein N(pi)-phospho-L-histidine <=> N-Acetylmuramic acid 6-phosphate + Protein histidine (R08559, EC 2.7.1.192). Catalysed by sugar PTS system EIIA component: FGL74_07035.
- alpha-D-Glucose 6-phosphate <=> beta-D-Fructose 6-phosphate (R02740, EC 5.3.1.9). Catalysed by glucose-6-phosphate isomerase: FGL74_06235.
- alpha-D-Glucose 6-phosphate <=> D-Fructose 6-phosphate (R13199, EC 5.3.1.9). Catalysed by glucose-6-phosphate isomerase: FGL74_06235.
- D-Mannose => D-Mannose 6-phosphate. Protein N(pi)-phospho-L-histidine + D-Mannose <=> Protein histidine + D-Mannose 6-phosphate (R02630, EC 2.7.1.191). Catalysed by mannose PTS system EIIAB component: manX (FGL74_03310).
- D-Glucose => alpha-D-Glucose 6-phosphate. Protein N(pi)-phospho-L-histidine + D-Glucose <=> Protein histidine + alpha-D-Glucose 6-phosphate (R02738, EC 2.7.1.199). Catalysed by sugar PTS system EIIA component: FGL74_07035.

[Modules complete in this genome]
- UDP-Glc biosynthesis, Glc => UDP-Glc (M00549)
- UDP-GlcNAc biosynthesis, prokaryotes, Fru-6P => UDP-GlcNAc (M00909)
- UDP-MurNAc biosynthesis, Fru-6P => UDP-MurNAc (M00995)
- UDP-Galf biosynthesis, UDP-Glc => UDP-Galf (M01004)
